MapMan bin: Phytohormones > brassinosteroid > perception and signal transduction
Species: Cyanidioschyzon merolae
Database: MapMan bin assignment (Mercator4 X4, Ensembl Plants 39)
Identifier: 11.3.2
Parent bin: Phytohormones > brassinosteroid
Child terms with annotated genes: Phytohormones > brassinosteroid > perception and signal transduction > receptor complex (2)

Phytohormones > brassinosteroid > perception and signal transduction > receptor complex (2):
- CYME_CMS246C (hypothetical protein)
- CYME_CMN188C (similar to steroid binding protein)
